Organism: Alysiella filiformis DSM 16848. Proteins placed by automatic annotation (unreviewed entries).

Sub-pathway: CoA from (R)-pantothenate
Step 1 of 5: pantothenate kinase (EC 2.7.1.33); biotin--[biotin carboxyl-carrier protein] ligase (EC 6.3.4.15). Genes: coaX (SAMN02746062_00343, A0A286E3Z2)
  (R)-pantothenate + ATP = (R)-4'-phosphopantothenate + ADP + H(+) [RHEA:16373]
  biotin + L-lysyl-[protein] + ATP = N(6)-biotinyl-L-lysyl-[protein] + AMP + diphosphate + H(+) [RHEA:11756]
Step 3 of 5: phosphopantothenoylcysteine decarboxylase (EC 4.1.1.36); phosphopantothenate--cysteine ligase (CTP) (EC 6.3.2.5). Genes: coaBC (SAMN02746062_00135, A0A286E228)
  N-[(R)-4-phosphopantothenoyl]-L-cysteine + H(+) = (R)-4'-phosphopantetheine + CO2 [RHEA:16793]
  (R)-4'-phosphopantothenate + L-cysteine + CTP = N-[(R)-4-phosphopantothenoyl]-L-cysteine + CMP + diphosphate + H(+) [RHEA:19397]
Step 4 of 5: pantetheine-phosphate adenylyltransferase (EC 2.7.7.3). Genes: coaD (SAMN02746062_02198, A0A286EMY5)
  (R)-4'-phosphopantetheine + ATP + H(+) = 3'-dephospho-CoA + diphosphate [RHEA:19801]
Step 5 of 5: dephospho-CoA kinase (EC 2.7.1.24). Genes: coaE (SAMN02746062_01860, A0A286EG98)
  3'-dephospho-CoA + ATP = ADP + CoA + H(+) [RHEA:18245]

Pathway: coenzyme A biosynthesis (cofactor biosynthesis) in Alysiella filiformis DSM 16848.
